# Lysine degradation - Ferruginibacter albus
KEGG pathway fei00310
Organism: Ferruginibacter albus (Prokaryotes > Bacteria > Bacteroidota > Ferruginibacter)
Derived from the reference map by orthology, which does not show that the pathway is active here.
Class: Metabolism > Amino acid metabolism

Reactions
- Glutaryl-CoA => Crotonoyl-CoA. Glutaryl-CoA + Electron-transferring flavoprotein <=> Crotonoyl-CoA + Reduced electron-transferring flavoprotein + CO2 (R02488, EC 1.3.8.6). Catalysed by glutaryl-CoA dehydrogenase: K9M53_01905.
- Acetoacetyl-CoA => Acetyl-CoA. 2 Acetyl-CoA <=> CoA + Acetoacetyl-CoA (R00238, EC 2.3.1.9). Catalysed by acetyl-CoA C-acetyltransferase: K9M53_06265.
- L-2-Aminoadipate 6-semialdehyde <=> L-2-Aminoadipate (R13037). Catalysed by L-aminoadipate-semialdehyde dehydrogenase: K9M53_06430.
- [Dihydrolipoyllysine-residue succinyltransferase] S-glutaryldihydrolipoyllysine => Glutaryl-CoA. Glutaryl-CoA + Enzyme N6-(dihydrolipoyl)lysine <=> CoA + [Dihydrolipoyllysine-residue succinyltransferase] S-glutaryldihydrolipoyllysine (R02571, EC 2.3.1.61). Catalysed by 2-oxoglutarate dehydrogenase E2 component (dihydrolipoamide succinyltransferase): K9M53_10505, odhB (K9M53_14145).
- Enzyme N6-(dihydrolipoyl)lysine => Enzyme N6-(lipoyl)lysine. Enzyme N6-(dihydrolipoyl)lysine + NAD+ <=> Enzyme N6-(lipoyl)lysine + NADH + H+ (R07618, EC 1.8.1.4). Catalysed by dihydrolipoyl dehydrogenase: lpdA (K9M53_10695).
